L-isoleucine biosynthesis in Photobacterium aphoticum

Class: Amino-acid biosynthesis. Proteins placed by automatic annotation (unreviewed entries).

Sub-pathway: 2-oxobutanoate from L-threonine
Step 1 of 1: threonine ammonia-lyase (EC 4.3.1.19). Genes: ilvA (ABT58_01210, A0A0J1GT70)
  L-threonine = 2-oxobutanoate + NH4(+) [RHEA:22108]

Sub-pathway: L-isoleucine from 2-oxobutanoate
Step 1 of 4: acetolactate synthase (EC 2.2.1.6). Genes: ilvH (ABT58_22880, A0A0J1GFR5), ABT58_01190 (A0A0J1GT84), ABT58_22885 (A0A0J1JAB7)
  2 pyruvate + H(+) = (2S)-2-acetolactate + CO2 [RHEA:25249]
Step 2 of 4: ketol-acid reductoisomerase (NADP(+)) (EC 1.1.1.86); ketol-acid reductoisomerase [NAD(P)(+)] (EC 1.1.1.383). Genes: ilvC (ABT58_08305, A0A0J1GP30)
  (2R)-2,3-dihydroxy-3-methylbutanoate + NADP(+) = (2S)-2-acetolactate + NADPH + H(+) [RHEA:22068]
  (2R,3R)-2,3-dihydroxy-3-methylpentanoate + NADP(+) = (S)-2-ethyl-2-hydroxy-3-oxobutanoate + NADPH + H(+) [RHEA:13493]
Step 3 of 4: dihydroxy-acid dehydratase (EC 4.2.1.9). Genes: ilvD (ABT58_01205, A0A0J1GTX0)
  (2R,3R)-2,3-dihydroxy-3-methylpentanoate = (S)-3-methyl-2-oxopentanoate + H2O [RHEA:27694]
  (2R)-2,3-dihydroxy-3-methylbutanoate = 3-methyl-2-oxobutanoate + H2O [RHEA:24809]
Step 4 of 4: branched-chain-amino-acid transaminase (EC 2.6.1.42). Genes: ilvE (ABT58_01200, A0A0J1GT28)
  L-valine + 2-oxoglutarate = 3-methyl-2-oxobutanoate + L-glutamate [RHEA:24813]
  L-leucine + 2-oxoglutarate = 4-methyl-2-oxopentanoate + L-glutamate [RHEA:18321]
  L-isoleucine + 2-oxoglutarate = (S)-3-methyl-2-oxopentanoate + L-glutamate [RHEA:24801]
